A KEGG organism pathway
Organism: Actinoplanes friuliensis (Prokaryotes > Bacteria > Actinomycetota > Actinoplanes)
The steps and any description are KEGG's general ones. This genome's genes are matched to them by orthology.

[Reaction sequence 1]
1) L-Aspartate => 4-Phospho-L-aspartate. ATP + L-Aspartate <=> ADP + 4-Phospho-L-aspartate (R00480, EC 2.7.2.4). Catalysed by aspartate kinase: AFR_41745.
2) 4-Phospho-L-aspartate => L-Aspartate 4-semialdehyde. L-Aspartate 4-semialdehyde + Orthophosphate + NADP+ <=> 4-Phospho-L-aspartate + NADPH + H+ (R02291, EC 1.2.1.11). Catalysed by aspartate-semialdehyde dehydrogenase: AFR_09010, AFR_41740.
3) L-Aspartate 4-semialdehyde <=> L-Homoserine. L-Homoserine + NAD+ <=> L-Aspartate 4-semialdehyde + NADH + H+ (R01773, EC 1.1.1.3). Catalysed by homoserine dehydrogenase: AFR_37485. Alternatively: L-Homoserine + NADP+ <=> L-Aspartate 4-semialdehyde + NADPH + H+ (R01775, EC 1.1.1.3). Catalysed by homoserine dehydrogenase: AFR_37485.
4) L-Homoserine => O-Phospho-L-homoserine. ATP + L-Homoserine <=> ADP + O-Phospho-L-homoserine (R01771, EC 2.7.1.39). Catalysed by homoserine kinase: AFR_37455; homoserine kinase type II: AFR_22985.
5) O-Phospho-L-homoserine => L-Threonine. O-Phospho-L-homoserine + H2O <=> L-Threonine + Orthophosphate (R01466, EC 4.2.3.1). Catalysed by threonine synthase: AFR_37480, AFR_40905, AFR_11275, AFR_18640.

[Reaction sequence 2]
1) Glycine + Lipoylprotein <=> [Protein]-S8-aminomethyldihydrolipoyllysine + CO2 (R03425, EC 1.4.4.2). Catalysed by glycine cleavage system P protein (glycine dehydrogenase): AFR_21195.
2) [Protein]-S8-aminomethyldihydrolipoyllysine + Tetrahydrofolate <=> Dihydrolipoylprotein + 5,10-Methylenetetrahydrofolate + Ammonia (R04125, EC 2.1.2.10). Catalysed by glycine cleavage system T protein (aminomethyltransferase): gcvT (AFR_09275).
3) Dihydrolipoylprotein => Lipoylprotein. Dihydrolipoylprotein + NAD+ <=> Lipoylprotein + NADH + H+ (R03815, EC 1.8.1.4). Catalysed by dihydrolipoyl dehydrogenase: AFR_09260, AFR_25210.
4) From the substrate of step 2: Glycine + Tetrahydrofolate => Ammonia + 5,10-Methylenetetrahydrofolate. Glycine + Tetrahydrofolate + NAD+ <=> 5,10-Methylenetetrahydrofolate + Ammonia + CO2 + NADH + H+ (R01221, EC 1.4.1.27). Catalysed by glycine cleavage system P protein (glycine dehydrogenase): AFR_21195; dihydrolipoyl dehydrogenase: AFR_09260, AFR_25210; glycine cleavage system T protein (aminomethyltransferase): gcvT; glycine cleavage system H protein: AFR_21080.

[Reaction sequence 3]
1) L-Serine + L-Homocysteine => L-Cystathionine. L-Serine + L-Homocysteine <=> L-Cystathionine + H2O (R01290, EC 4.2.1.22). Catalysed by cystathionine beta-synthase: AFR_05430.
2) L-Cystathionine <=> L-Cysteine. L-Cystathionine + H2O <=> L-Cysteine + Ammonia + 2-Oxobutanoate (R01001, EC 4.4.1.1). Catalysed by cystathionine gamma-lyase: AFR_36645.

[Reaction sequence 4 (genes listed for only part of it)]
1) Betaine => N,N-Dimethylglycine. Reaction R13016. No gene is listed for this step.
2) N,N-Dimethylglycine => Sarcosine. N,N-Dimethylglycine + Tetrahydrofolate + Oxygen <=> Sarcosine + 5,10-Methylenetetrahydrofolate + Hydrogen peroxide (R01564, EC 1.5.3.10). Catalysed by dimethylglycine oxidase: AFR_18435.
3) Sarcosine => Glycine. Sarcosine + H2O + Oxygen <=> Glycine + Formaldehyde + Hydrogen peroxide (R00610, EC 1.5.3.1). Catalysed by sarcosine oxidase: solA (AFR_18430).
4) Glycine <=> L-Serine. 5,10-Methylenetetrahydrofolate + Glycine + H2O <=> Tetrahydrofolate + L-Serine (R00945, EC 2.1.2.1). Catalysed by glycine hydroxymethyltransferase: AFR_37380, AFR_03190.
5) L-Serine => Pyruvate. L-Serine <=> Pyruvate + Ammonia (R00220, EC 4.3.1.19). Catalysed by threonine dehydratase: AFR_02145, AFR_05515, AFR_08970, AFR_35565.

[Reaction sequence 5 (genes listed for only part of it)]
1) 3-Phospho-D-glycerate <=> 3-Phosphonooxypyruvate. 3-Phospho-D-glycerate + NAD+ <=> 3-Phosphonooxypyruvate + NADH + H+ (R01513, EC 1.1.1.95). Catalysed by D-3-phosphoglycerate dehydrogenase / 2-oxoglutarate reductase: AFR_36870, AFR_07165.
2) 3-Phosphonooxypyruvate <=> O-Phospho-L-serine. O-Phospho-L-serine + 2-Oxoglutarate <=> 3-Phosphonooxypyruvate + L-Glutamate (R04173, EC 2.6.1.52). Catalysed by phosphoserine aminotransferase: AFR_02195.
3) O-Phospho-L-serine => L-Serine. Reaction R00582. No gene is listed for this step.

[Further reactions]
  Betaine aldehyde => Betaine. Betaine aldehyde + NAD+ + H2O <=> Betaine + NADH + 2 H+ (R02565, EC 1.2.1.8). Catalysed by betaine-aldehyde dehydrogenase: AFR_06660, AFR_27780.
  Betaine aldehyde => Betaine. Betaine aldehyde + NADP+ + H2O <=> Betaine + NADPH + 2 H+ (R02566, EC 1.2.1.8). Catalysed by betaine-aldehyde dehydrogenase: AFR_06660, AFR_27780.
  L-Threonine <=> Glycine. L-Threonine <=> Glycine + Acetaldehyde (R00751, EC 4.1.2.48). Catalysed by threonine aldolase: AFR_09655.
  Glycine => Glyoxylate. Glycine + H2O + Oxygen <=> Glyoxylate + Ammonia + Hydrogen peroxide (R00366, EC 1.4.3.3). Catalysed by D-amino-acid oxidase: AFR_24570.
  Aminoacetone => Methylglyoxal. Aminoacetone + H2O + Oxygen <=> Methylglyoxal + Ammonia + Hydrogen peroxide (R02529, EC 1.4.3.21, 1.4.3.4). Catalysed by monoamine oxidase: AFR_18170; primary-amine oxidase: AFR_19155.
  Glycine <=> L-Allothreonine. L-Allothreonine <=> Glycine + Acetaldehyde (R06171, EC 4.1.2.48). Catalysed by threonine aldolase: AFR_09655.
  L-Threonine => 2-Oxobutanoate. L-Threonine <=> 2-Oxobutanoate + Ammonia (R00996, EC 4.3.1.19). Catalysed by threonine dehydratase: AFR_02145, AFR_05515, AFR_08970, AFR_35565.
  L-Serine => L-Cysteine. L-Serine + Hydrogen sulfide <=> L-Cysteine + H2O (R00891, EC 4.2.1.22). Catalysed by cystathionine beta-synthase: AFR_05430.
  L-Serine => Phosphatidylserine. CDP-diacylglycerol + L-Serine <=> CMP + Phosphatidylserine (R01800, EC 2.7.8.8). Catalysed by CDP-diacylglycerol---serine O-phosphatidyltransferase: AFR_05000.
  L-Serine => L-Tryptophan. L-Serine + Indoleglycerol phosphate <=> L-Tryptophan + D-Glyceraldehyde 3-phosphate + H2O (R02722, EC 4.2.1.20). Catalysed by tryptophan synthase alpha chain: trpA (AFR_10315), AFR_20255; tryptophan synthase beta chain: AFR_10310, AFR_20260; tryptophan synthase beta chain: AFR_16135.
  D-Glycerate => 2-Phospho-D-glycerate. D-Glycerate + ATP <=> 2-Phospho-D-glycerate + ADP (R08572, EC 2.7.1.165). Catalysed by glycerate 2-kinase: AFR_09360.
  2-Phospho-D-glycerate <=> 3-Phospho-D-glycerate (R01518, EC 5.4.2.11). Catalysed by 2,3-bisphosphoglycerate-dependent phosphoglycerate mutase: AFR_40285, AFR_23065.

The pathway described above: Glycine, serine and threonine metabolism - Actinoplanes friuliensis
KEGG pathway afs00260
Class: Metabolism > Amino acid metabolism

[Modules complete in this genome]
  Cysteine biosynthesis, homocysteine + serine => cysteine (M00338)
  Threonine biosynthesis, aspartate => homoserine => threonine (M00018)
  Glycine cleavage system (M00621)
